Organism: Rhodinocichla rosea. Proteins placed by automatic annotation (unreviewed entries).

Other members. Genes: Th_0 (RHOROS_R07842, A0A7K8RGR3)

Pathway: dopamine biosynthesis (catecholamine biosynthesis) in Rhodinocichla rosea.
